One subsystem of AGORA2 Alistipes onderdonkii ERR1204041, a genome-scale metabolic model of Alistipes onderdonkii ERR1204041, version 2.01: 4 reactions and 3 genes.

1. Myo-Inositol 1-Phosphatase, EC 3.1.3.25
   Water + 1D-myo-inositol 1-phosphate(2-) → myo-inositol + hydrogenphosphate  (cytosol)
   Genes: ERR1204041.contigs.RAST.CDS.3215

2. inositol 2 dehydrogenase, EC 1.1.1.18
   myo-inositol + Nicotinamide adenine dinucleotide → 2-Inosose + proton + Nicotinamide adenine dinucleotide - reduced  (cytosol)
   Genes: ERR1204041.contigs.RAST.CDS.2834 or ERR1204041.contigs.RAST.CDS.2832

3. Myo-Inositol 3-Phosphatase, EC 3.1.3.25
   Water + 1D-myo-inositol 3-phosphate(2-) → myo-inositol + hydrogenphosphate  (cytosol)
   Genes: ERR1204041.contigs.RAST.CDS.3215

4. Myo-Inositol 4-Phosphatase, EC 3.1.3.25
   Water + 1D-myo-inositol 4-phosphate(2-) → myo-inositol + hydrogenphosphate  (cytosol)
   Genes: ERR1204041.contigs.RAST.CDS.3215

Subsystem: Inositol phosphate metabolism